# Arginine biosynthesis - Jeongeupia sp. HS-3
KEGG pathway jes00220
Organism: Jeongeupia sp. HS-3 (Prokaryotes > Bacteria > Betaproteobacteria > Jeongeupia)
Projected from a reference pathway through KEGG orthologs, so not all of it need apply to this organism.
Class: Metabolism > Amino acid metabolism

## Arginine biosynthesis, ornithine => arginine (module M00844, complete in this genome)
(1) Carbamoyl phosphate + L-Ornithine => L-Citrulline. Carbamoyl phosphate + L-Ornithine <=> Orthophosphate + L-Citrulline (R01398, EC 2.1.3.3). Catalysed by ornithine carbamoyltransferase: argF (JHS3_14690).
(2) L-Citrulline + L-Aspartate => N-(L-Arginino)succinate. ATP + L-Citrulline + L-Aspartate <=> AMP + Diphosphate + N-(L-Arginino)succinate (R01954, EC 6.3.4.5). Catalysed by argininosuccinate synthase: argG (JHS3_14710).
(3) N-(L-Arginino)succinate => L-Arginine + Fumarate. N-(L-Arginino)succinate <=> Fumarate + L-Arginine (R01086, EC 4.3.2.1). Catalysed by argininosuccinate lyase: argH (JHS3_27450).

## Ornithine-ammonia cycle (module M00978, partly present)
(1) Ammonia => L-Glutamine. ATP + L-Glutamate + Ammonia <=> ADP + Orthophosphate + L-Glutamine (R00253, EC 6.3.1.2). Catalysed by glutamine synthetase: JHS3_24160, glnA (JHS3_30190).
(2) L-Glutamine => Carbamoyl phosphate. 2 ATP + L-Glutamine + HCO3- + H2O <=> 2 ADP + Orthophosphate + L-Glutamate + Carbamoyl phosphate (R00575, EC 6.3.5.5). Catalysed by carbamoyl-phosphate synthase large subunit: carB (JHS3_02610); carbamoyl-phosphate synthase small subunit: carA (JHS3_02600).
(3) Carbamoyl phosphate => L-Citrulline. Reaction R01398 (argF), as in step 1 of module M00844.
(4) L-Citrulline => N-(L-Arginino)succinate. Reaction R01954 (argG), as in step 2 of module M00844.
(5) N-(L-Arginino)succinate => L-Arginine. Reaction R01086 (argH), as in step 3 of module M00844.
(6) L-Arginine => CO2 + Ammonia. Reaction R13308. No gene is listed for this step.

## Ornithine biosynthesis, glutamate => ornithine (module M00028, partly present)
(1) L-Glutamate => N-Acetyl-L-glutamate. Acetyl-CoA + L-Glutamate <=> CoA + N-Acetyl-L-glutamate (R00259, EC 2.3.1.1). Catalysed by glutamate N-acetyltransferase / amino-acid N-acetyltransferase: argJ (JHS3_01320); amino-acid N-acetyltransferase: argA (JHS3_21070).
(2) N-Acetyl-L-glutamate => N-Acetyl-L-glutamate 5-phosphate. ATP + N-Acetyl-L-glutamate <=> ADP + N-Acetyl-L-glutamate 5-phosphate (R02649, EC 2.7.2.8). Catalysed by acetylglutamate kinase: argB (JHS3_21710).
(3) N-Acetyl-L-glutamate 5-phosphate => N-Acetyl-L-glutamate 5-semialdehyde. N-Acetyl-L-glutamate 5-semialdehyde + Orthophosphate + NADP+ <=> N-Acetyl-L-glutamate 5-phosphate + NADPH + H+ (R03443, EC 1.2.1.38). Catalysed by N-acetyl-gamma-glutamyl-phosphate reductase: argC (JHS3_18900).
(4) N-Acetyl-L-glutamate 5-semialdehyde => N-Acetylornithine. Reaction R02283. No gene is listed for this step.
(5) N-Acetylornithine <=> L-Ornithine. N-Acetylornithine + L-Glutamate <=> L-Ornithine + N-Acetyl-L-glutamate (R02282, EC 2.3.1.35). Catalysed by glutamate N-acetyltransferase / amino-acid N-acetyltransferase: argJ.

## Further reactions
- L-Glutamate <=> Ammonia. L-Glutamate + NAD+ + H2O <=> 2-Oxoglutarate + Ammonia + NADH + H+ (R00243, EC 1.4.1.2). Catalysed by glutamate dehydrogenase: JHS3_10470.
- L-Glutamate <=> Ammonia. L-Glutamate + NADP+ + H2O <=> 2-Oxoglutarate + Ammonia + NADPH + H+ (R00248, EC 1.4.1.4). Catalysed by glutamate dehydrogenase (NADP+): JHS3_18370.
- L-Glutamine => Ammonia. L-Glutamine + H2O <=> L-Glutamate + Ammonia (R00256, EC 6.3.5.5). Catalysed by carbamoyl-phosphate synthase large subunit: carB; carbamoyl-phosphate synthase small subunit: carA.
- 2-Oxoglutarate => L-Glutamate. L-Alanine + 2-Oxoglutarate <=> Pyruvate + L-Glutamate (R00258, EC 2.6.1.2). Catalysed by alanine-synthesizing transaminase: JHS3_18020.

## Compounds on the reference map, across all species
CO2; Ammonia; L-Glutamate; 2-Oxoglutarate; L-Aspartate; L-Arginine; L-Glutamine; L-Ornithine; Urea; Fumarate; Carbamoyl phosphate; L-Citrulline; N-Acetylornithine; N-Acetyl-L-glutamate; Urea-1-carboxylate; N-Acetyl-L-glutamate 5-semialdehyde; N-(L-Arginino)succinate; N-Acetyl-L-glutamate 5-phosphate; N-Acetyl-L-citrulline; LysW-L-glutamate; LysW-L-glutamyl 5-phosphate; LysW-L-glutamate 5-semialdehyde; LysW-L-ornithine

## Modules complete in this genome
- Arginine biosynthesis, ornithine => arginine (M00844)

## Related pathways
- Citrate cycle (TCA cycle); Pyrimidine metabolism; Alanine, aspartate and glutamate metabolism; Arginine and proline metabolism; D-Amino acid metabolism; Nitrogen metabolism
